# Protein biosynthesis > translation termination > ribosome recycling factor (RLI/ABCE)

Organism: Zea mays
Source: MapMan bin assignment (PLAZA 5.0)

Genes assigned to this bin (1):
- LOC103634615 (ABC transporter E family member 2)

Identifier: 17.6.1
Parent bin: Protein biosynthesis > translation termination
